One subsystem of EMBL GEMs Anaplasma centrale str Israel, a genome-scale metabolic model of Anaplasma centrale str Israel: 3 reactions and 2 genes.
The model file names no subsystems; reactions are grouped by the subsystem or pathway that their identifiers have in BiGG, VMH, KEGG or MetaCyc, so a group may be only a fragment of its pathway.

reaction | equation | compartment | EC | gene rule | PMID
DCTP deaminase | CTP + H+ + H2O → Ammonium + UTP | cytosol | 3.5.4.13 | WP_012881020.1 | -
ITP:cytidine 5'-phosphotransferase | Cytidine + ITP → CMP + H+ + IDP | cytosol | 2.7.1.48 | - | -
Thymidylate synthase (FAD dependent) | DUMP + H+ + 5,10-Methylenetetrahydrofolate + NADPH → DTMP + NADP+ + 5,6,7,8-Tetrahydrofolate | cytosol | 2.1.1.148 | WP_010262847.1 | -

Subsystem: Pyrimidine metabolism